Membrane Metabolism in Mycobacterium palustre DSM 44572
Subsystem of EMBL GEMs Mycobacterium palustre DSM 44572, a genome-scale metabolic model of Mycobacterium palustre DSM 44572. It holds 11 reactions and 2 genes.
The model file names no subsystems; reactions are grouped by the subsystem or pathway that their identifiers have in BiGG, VMH, KEGG or MetaCyc, so a group may be only a fragment of its pathway.

reaction | equation | compartment | EC | gene rule | PMID
FASm220 | 3 H+ + (S)-Methylmalonyl-CoA + 2 NADPH + Arachidic acid -> CO2 + CoA + H2O + 2 NADP+ + Methyl behenic acid | cytosol | - | WP_085077785.1 | -
FASm240 | 3 H+ + (S)-Methylmalonyl-CoA + 2 NADPH + Methyl behenic acid -> CO2 + CoA + H2O + 2 NADP+ + Dimethyl lignoceric acid | cytosol | - | WP_085077785.1 | -
FASm260 | 3 H+ + (S)-Methylmalonyl-CoA + 2 NADPH + Dimethyl lignoceric acid -> CO2 + CoA + H2O + 2 NADP+ + Tri-methyl hexacosanoate | cytosol | - | WP_085077785.1 | -
FASm280 | 3 H+ + (S)-Methylmalonyl-CoA + 2 NADPH + Tri-methyl hexacosanoate -> CO2 + CoA + H2O + 2 NADP+ + Tetra-methyl octacosanoate | cytosol | - | WP_085077785.1 | -
PDIMAS | 2 H+ + 2 Tetra-methyl octacosanoate + Phthiocerol A -> 2 H2O + Phthiocerol dimycocerosate A (Mtb) | cytosol | - | WP_085078231.1 | -
GGLUCT2 | 5 L Glutamyl L alanine -> L-Alanine + 5-Oxoproline | cytosol | - | - | -
ARACHTA | Acyl carrier protein + Arachidyl coenzyme A <-> CoA + Eicosanoyl-ACP (n-C20:0) | cytosol | - | - | -
PREPTHS | 14 H+ + 2 Malonyl-CoA + 2 (S)-Methylmalonyl-CoA + 10 NADPH + Eicosanoyl-ACP (n-C20:0) -> 2 CO2 + 4 CoA + 5 H2O + 10 NADP+ + Phthiocerol precursor bound ACP | cytosol | - | - | -
PREPHACPH | H2O + Phthiocerol precursor bound ACP -> Acyl carrier protein + H+ + Phthiocerol precursor | cytosol | - | - | -
PHTHDLS | H+ + Phthiocerol precursor -> CO2 + Phthiodolone | cytosol | - | - | -
PHTHS | S-Adenosyl-L-methionine + NADPH + Phthiodolone -> S-Adenosyl-L-homocysteine + NADP+ + Phthiocerol A | cytosol | - | - | -

Genes: WP_085077785.1, WP_085078231.1